L-alanine degradation via transaminase pathway in Fusarium nygamai

Class: Amino-acid degradation. Proteins placed by automatic annotation (unreviewed entries).

Other members. Genes: FNYG_05838 (A0A2K0WF13)
